Lipid metabolism > glycerolipid biosynthesis > phosphatidylcholine > aminoalcohol phosphotransferase
Oryza brachyantha, MapMan bin assignment (PLAZA 5.0)

Identifier: 5.2.5.4
Parent bin: Lipid metabolism > glycerolipid biosynthesis > phosphatidylcholine

Genes assigned to this bin (2):
- LOC102709707 (choline/ethanolaminephosphotransferase 1-like)
- OB06G16080
